Target: CSNK1A1
Organism: Homo sapiens
Evidence: text mining, prediction, high-throughput screens or automatic expansion of pathway diagrams; not curated as such by hand
Identifier: P48729
Protein name: Casein kinase I isoform alpha

Text-mined or predicted regulation:
- NFKB1 complex induces transcription of CSNK1A1 [ExTRI; PMID 19118383]
- NFKB1+NFKB2 complex induces transcription of CSNK1A1 [ExTRI; PMID 19118383]
- NFKB1+REL complex induces transcription of CSNK1A1 [ExTRI; PMID 19118383]
- NFKB1+RELA complex induces transcription of CSNK1A1 [ExTRI; PMID 19118383]
- NFKB1+RELB complex induces transcription of CSNK1A1 [ExTRI; PMID 19118383]
- NFKB2 complex induces transcription of CSNK1A1 [ExTRI; PMID 19118383]
- NFKB2+REL complex induces transcription of CSNK1A1 [ExTRI; PMID 19118383]
- NFKB2+RELA complex induces transcription of CSNK1A1 [ExTRI; PMID 19118383]
- NFKB2+RELB complex induces transcription of CSNK1A1 [ExTRI; PMID 19118383]
- REL complex induces transcription of CSNK1A1 [ExTRI; PMID 19118383]
- RELA complex induces transcription of CSNK1A1 [ExTRI; PMID 19118383]
- RELA+RELB complex induces transcription of CSNK1A1 [ExTRI; PMID 19118383]
- RELB complex induces transcription of CSNK1A1 [ExTRI; PMID 19118383]
- REL+RELA complex induces transcription of CSNK1A1 [ExTRI; PMID 19118383]
- REL+RELB complex induces transcription of CSNK1A1 [ExTRI; PMID 19118383]
- SRY (Sex-determining region Y protein) induces transcription of CSNK1A1 [ExTRI; PMID 24407731]
- STAT1 (Signal transducer and activator of transcription 1-alpha/beta) regulates transcription of CSNK1A1 [ARACNe-GTEx, PAZAR, DoRothEA confidence D; PMID 17558387]
- TP53 (Cellular tumor antigen p53) induces transcription of CSNK1A1 [ExTRI, JASPAR, PAZAR, DoRothEA confidence C; PMID 16024788]
- Transcription factors without a cited paper, each regulates transcription of CSNK1A1: CEBPA, E2F1, EGR1, FOS, FOXA1, FOXP1, GATA3, HNF4A, MITF, SPI1, TFAP2C [PAZAR, DoRothEA confidence D]; ELK1 [HOCOMOCO, JASPAR, ReMap, DoRothEA confidence C]; ETS1 [HOCOMOCO, JASPAR, PAZAR, DoRothEA confidence C]; HBP1, ZNF639 [ReMap, DoRothEA confidence D]; NRF1, TCF4 [ENCODE-proximal]